Tetrahydrofolate biosynthesis in Fonticula alba

Class: Cofactor biosynthesis. Proteins placed by automatic annotation (unreviewed entries).

Other members. Genes: H696_01195 (A0A058ZE91)
